Organism: Arabidopsis thaliana
Source: MapMan bin assignment (Mercator4 X4, Ensembl Plants 39)

Genes assigned to this bin (2):
- AT3G02330 (Pentatricopeptide repeat (PPR) superfamily protein)
- AT3G49740 (Tetratricopeptide repeat (TPR)-like superfamily protein)

MapMan bin: RNA processing > organelle machineries > RNA editing > mitochondrial RNA editing > MEF13 RNA editing factor
Identifier: 16.10.3.3.10
Parent bin: RNA processing > organelle machineries > RNA editing > mitochondrial RNA editing
